GMP biosynthesis in Cyclobacterium qasimii

Class: Purine metabolism. Proteins placed by automatic annotation (unreviewed entries).

Sub-pathway: GMP from XMP (L-Gln route)
Step 1 of 1: GMP synthase (glutamine-hydrolyzing) (EC 6.3.5.2). Genes: guaA (CQA01_39440, A0A512CH88)
  XMP + L-glutamine + ATP + H2O = GMP + L-glutamate + AMP + diphosphate + 2 H(+) [RHEA:11680]
